Organism: Agromyces fucosus. Proteins placed by automatic annotation (unreviewed entries).

Sub-pathway: ppGpp from GTP
Step 1 of 2: GTP diphosphokinase (EC 2.7.6.5). Genes: ESP57_02640 (A0A4V1QT56)
  GTP + ATP = guanosine 3'-diphosphate 5'-triphosphate + AMP [RHEA:22088]

Pathway: ppGpp biosynthesis (purine metabolism) in Agromyces fucosus.
